D-glycero-D-manno-heptose 7-phosphate biosynthesis in Thermomonas brevis

Class: Carbohydrate biosynthesis. Proteins placed by automatic annotation (unreviewed entries).

Sub-pathway: D-glycero-alpha-D-manno-heptose 7-phosphate and D-glycero-beta-D-manno-heptose 7-phosphate from sedoheptulose 7-phosphate
Step 1 of 1: D-sedoheptulose-7-phosphate isomerase (EC 5.3.1.28). Genes: gmhA (H9L17_06860, A0A7G9QWW3)
  2 D-sedoheptulose 7-phosphate = D-glycero-alpha-D-manno-heptose 7-phosphate + D-glycero-beta-D-manno-heptose 7-phosphate [RHEA:27489]
